FAD biosynthesis in Mycoplasmopsis gallinarum

Class: Cofactor biosynthesis. Proteins placed by automatic annotation (unreviewed entries).

Sub-pathway: FAD from FMN
Step 1 of 1: FAD synthase (EC 2.7.7.2). Genes: ribF (MGALLINA_01260, A0A168RLA8)
  FMN + ATP + H(+) = FAD + diphosphate [RHEA:17237]
